A KEGG organism pathway
Organism: Phycodurus eques (leafy seadragon) (Eukaryotes > Animals > Fishes > other Teleostei)
The steps and any description are KEGG's general ones. This genome's genes are matched to them by orthology.

Reaction sequence 1
Step 1: Uracil <=> 5,6-Dihydrouracil. 5,6-Dihydrouracil + NADP+ <=> Uracil + NADPH + H+ (R00978, EC 1.3.1.2). Catalysed by dihydropyrimidine dehydrogenase (NADP+): dpydb (133411646).
Step 2: 5,6-Dihydrouracil <=> 3-Ureidopropionate. 5,6-Dihydrouracil + H2O <=> 3-Ureidopropionate (R02269, EC 3.5.2.2). Catalysed by dihydropyrimidinase: dpys (133401981).
Step 3: 3-Ureidopropionate => beta-Alanine. 3-Ureidopropionate + H2O <=> beta-Alanine + CO2 + Ammonia (R00905, EC 3.5.1.6). Catalysed by beta-ureidopropionase: upb1 (133400359).
Step 4: New starting compound: Thymine <=> (R)-5,6-Dihydrothymine. (R)-5,6-Dihydrothymine + NADP+ <=> Thymine + NADPH + H+ (R01415, EC 1.3.1.2). Catalysed by dihydropyrimidine dehydrogenase (NADP+): dpydb.
Step 5: (R)-5,6-Dihydrothymine <=> (R)-3-Ureidoisobutyrate. (R)-5,6-Dihydrothymine + H2O <=> (R)-3-Ureidoisobutyrate (R03055, EC 3.5.2.2). Catalysed by dihydropyrimidinase: dpys.
Step 6: (R)-3-Ureidoisobutyrate => (R)-3-Amino-2-methylpropanoate. (R)-3-Ureidoisobutyrate + H2O <=> (R)-3-Amino-2-methylpropanoate + CO2 + Ammonia (R04666, EC 3.5.1.6). Catalysed by beta-ureidopropionase: upb1.

Reaction sequence 2
Step 1: UDP => dUDP. dUDP + Thioredoxin disulfide + H2O <=> Thioredoxin + UDP (R02018, EC 1.17.4.1). Catalysed by ribonucleoside-diphosphate reductase subunit M1: rrm1 (133405267); ribonucleoside-diphosphate reductase subunit M2: rrm2b (133395511), 133416817, 133416818.
Step 2: dUDP <=> dUTP. ATP + dUDP <=> ADP + dUTP (R02331, EC 2.7.4.6). Catalysed by nucleoside-diphosphate kinase: 133395154, nme3 (133414766), nme4 (133415110), nme6 (133416987), nme7 (133405855); adenylate/nucleoside-diphosphate kinase: ak9 (133416711).
Step 3: dUTP => dUMP. dUTP + H2O <=> dUMP + Diphosphate (R02100, EC 3.6.1.23). Catalysed by dUTP diphosphatase: dut (133399347).
Step 4: dUMP => dTMP. dUMP + 5,10-Methylenetetrahydrofolate <=> Dihydrofolate + dTMP (R02101, EC 2.1.1.45). Catalysed by thymidylate synthase: tyms (133396433).
Step 5: dTMP => dTDP. ATP + dTMP <=> ADP + dTDP (R02094, EC 2.7.4.9). Catalysed by dTMP kinase: dtymk (133406438).
Step 6: dTDP <=> dTTP. ATP + dTDP <=> ADP + dTTP (R02093, EC 2.7.4.6). Catalysed by nucleoside-diphosphate kinase: 133395154, nme3, nme4, nme6, nme7; adenylate/nucleoside-diphosphate kinase: ak9.

Reaction sequence 3
Step 1: UMP <=> UDP. ATP + UMP <=> ADP + UDP (R00158, EC 2.7.4.14). Catalysed by UMP-CMP kinase: cmpk1 (133411806); UMP-CMP kinase 2, mitochondrial: cmpk2 (133412704).
Step 2: UDP <=> UTP. ATP + UDP <=> ADP + UTP (R00156, EC 2.7.4.6). Catalysed by nucleoside-diphosphate kinase: 133395154, nme3, nme4, nme6, nme7; adenylate/nucleoside-diphosphate kinase: ak9.
Step 3: UTP => CTP. ATP + UTP + Ammonia <=> ADP + Orthophosphate + CTP (R00571, EC 6.3.4.2). Catalysed by CTP synthase: ctps1b (133401350). Alternatively: ATP + UTP + L-Glutamine + H2O <=> ADP + Orthophosphate + CTP + L-Glutamate (R00573, EC 6.3.4.2). Catalysed by CTP synthase: ctps1b.
Step 4: CTP <=> CDP. ATP + CDP <=> ADP + CTP (R00570, EC 2.7.4.6). Catalysed by nucleoside-diphosphate kinase: 133395154, nme3, nme4, nme6, nme7; adenylate/nucleoside-diphosphate kinase: ak9.

Reaction sequence 4
Step 1: ADP => dADP. dADP + Thioredoxin disulfide + H2O <=> Thioredoxin + ADP (R02017, EC 1.17.4.1). Catalysed by ribonucleoside-diphosphate reductase subunit M1: rrm1; ribonucleoside-diphosphate reductase subunit M2: rrm2b, 133416817, 133416818.
Step 2: dADP => dATP. ATP + dADP <=> ADP + dATP (R01137, EC 2.7.4.6). Catalysed by nucleoside-diphosphate kinase: 133395154, nme3, nme4, nme6, nme7; adenylate/nucleoside-diphosphate kinase: ak9.
Step 3: New starting compound: GDP => dGDP. dGDP + Thioredoxin disulfide + H2O <=> GDP + Thioredoxin (R02019, EC 1.17.4.1). Catalysed by ribonucleoside-diphosphate reductase subunit M1: rrm1; ribonucleoside-diphosphate reductase subunit M2: rrm2b, 133416817, 133416818.
Step 4: dGDP => dGTP. ATP + dGDP <=> ADP + dGTP (R01857, EC 2.7.4.6). Catalysed by nucleoside-diphosphate kinase: 133395154, nme3, nme4, nme6, nme7; adenylate/nucleoside-diphosphate kinase: ak9.
Step 5: New starting compound: CDP => dCDP. dCDP + Thioredoxin disulfide + H2O <=> Thioredoxin + CDP (R02024, EC 1.17.4.1). Catalysed by ribonucleoside-diphosphate reductase subunit M1: rrm1; ribonucleoside-diphosphate reductase subunit M2: rrm2b, 133416817, 133416818.
Step 6: dCDP <=> dCTP. ATP + dCDP <=> ADP + dCTP (R02326, EC 2.7.4.6). Catalysed by nucleoside-diphosphate kinase: 133395154, nme3, nme4, nme6, nme7; adenylate/nucleoside-diphosphate kinase: ak9.
Step 7: New starting compound: UDP => dUDP. Reaction R02018 (rrm1, rrm2b, 133416817, 133416818), as in step 1 of reaction sequence 2.
Step 8: dUDP <=> dUTP. Reaction R02331 (133395154, nme3, nme4, nme6, nme7, ak9), as in step 2 of reaction sequence 2.

Reaction sequence 5
Step 1: L-Glutamine => Carbamoyl phosphate. 2 ATP + L-Glutamine + HCO3- + H2O <=> 2 ADP + Orthophosphate + L-Glutamate + Carbamoyl phosphate (R00575, EC 6.3.5.5). Catalysed by carbamoyl-phosphate synthase / aspartate carbamoyltransferase / dihydroorotase: cad (133416911).
Step 2: Carbamoyl phosphate => N-Carbamoyl-L-aspartate. Carbamoyl phosphate + L-Aspartate <=> Orthophosphate + N-Carbamoyl-L-aspartate (R01397, EC 2.1.3.2). Catalysed by carbamoyl-phosphate synthase / aspartate carbamoyltransferase / dihydroorotase: cad.
Step 3: N-Carbamoyl-L-aspartate <=> (S)-Dihydroorotate. (S)-Dihydroorotate + H2O <=> N-Carbamoyl-L-aspartate (R01993, EC 3.5.2.3). Catalysed by carbamoyl-phosphate synthase / aspartate carbamoyltransferase / dihydroorotase: cad.
Step 4: (S)-Dihydroorotate <=> Orotate. (S)-Dihydroorotate + Quinone <=> Orotate + Hydroquinone (R01868, EC 1.3.5.2). Catalysed by dihydroorotate dehydrogenase: dhodh (133415800).
Step 5: Orotate + 5-Phospho-alpha-D-ribose 1-diphosphate <=> Orotidine 5'-phosphate. Orotidine 5'-phosphate + Diphosphate <=> Orotate + 5-Phospho-alpha-D-ribose 1-diphosphate (R01870, EC 2.4.2.10). Catalysed by uridine monophosphate synthetase: umps (133410522).
Step 6: Orotidine 5'-phosphate => UMP. Orotidine 5'-phosphate <=> UMP + CO2 (R00965, EC 4.1.1.23). Catalysed by uridine monophosphate synthetase: umps.

Further reactions
- UMP => Uridine. UMP + H2O <=> Uridine + Orthophosphate (R00963, EC 3.1.3.5). Catalysed by 5'-nucleotidase: 133412392, 133417837, nt5c1aa (133395702), nt5c2l1 (133413970), 133402861, nt5c2b (133404121), 133416639; 5'-nucleotidase: nt5e (133412594).
- Uridine => UMP. ATP + Uridine <=> ADP + UMP (R00964, EC 2.7.1.48). Catalysed by uridine kinase: uck2b (133412152), uckl1a (133401319), 133413544, uck1 (133413687), si:ch211-243j20.2 (133416920).
- Uracil <=> Pseudouridine 5'-phosphate. Uracil + D-Ribose 5-phosphate <=> Pseudouridine 5'-phosphate + H2O (R01055, EC 4.2.1.70). Catalysed by pseudouridylate synthase / pseudouridine kinase: zgc:136858 (133402945).
- Uridine => UMP. UTP + Uridine <=> UDP + UMP (R00967). Catalysed by uridine kinase: uck2b, uckl1a, 133413544, uck1, si:ch211-243j20.2.
- Uridine => UMP. GTP + Uridine <=> GDP + UMP (R00968, EC 2.7.1.48). Catalysed by uridine kinase: uck2b, uckl1a, 133413544, uck1, si:ch211-243j20.2.
- Uridine => UMP. ITP + Uridine <=> IDP + UMP (R00970). Catalysed by uridine kinase: uck2b, uckl1a, 133413544, uck1, si:ch211-243j20.2.
- Uridine <=> Uracil. Uridine + Orthophosphate <=> Uracil + alpha-D-Ribose 1-phosphate (R01876, EC 2.4.2.3). Catalysed by uridine phosphorylase: upp1 (133402156), upp2 (133410576).
- Uridine => UMP. dGTP + Uridine <=> dGDP + UMP (R01880). Catalysed by uridine kinase: uck2b, uckl1a, 133413544, uck1, si:ch211-243j20.2.
- Uridine => UMP. dTTP + Uridine <=> dTDP + UMP (R02097). Catalysed by uridine kinase: uck2b, uckl1a, 133413544, uck1, si:ch211-243j20.2.
- Uridine => UMP. dCTP + Uridine <=> dCDP + UMP (R02327). Catalysed by uridine kinase: uck2b, uckl1a, 133413544, uck1, si:ch211-243j20.2.
- Uridine => UMP. dUTP + Uridine <=> dUDP + UMP (R02332). Catalysed by uridine kinase: uck2b, uckl1a, 133413544, uck1, si:ch211-243j20.2.
- UDP => UMP. UDP + H2O <=> UMP + Orthophosphate (R00155, EC 3.6.1.5, 3.6.1.6). Catalysed by apyrase: entpd1 (133417901), entpd3 (133402018); ectonucleoside triphosphate diphosphohydrolase 5/6: entpd5a (133412652), 133416688; soluble calcium-activated nucleotidase 1: cant1b (133403533), cant1a (133414937); ectonucleoside triphosphate diphosphohydrolase 4: entpd4 (133400033).
- dUMP => dUDP. ATP + dUMP <=> ADP + dUDP (R02098, EC 2.7.4.9). Catalysed by dTMP kinase: dtymk.
- dUMP => Deoxyuridine. dUMP + H2O <=> Deoxyuridine + Orthophosphate (R02102, EC 3.1.3.5, 3.1.3.89). Catalysed by 5'-nucleotidase: 133412392, 133417837, nt5c1aa, nt5c2l1, 133402861, nt5c2b, 133416639; 5'-deoxynucleotidase: hddc2 (133416927); 5'-nucleotidase: nt5e.
- Deoxyuridine => dUMP. ATP + Deoxyuridine <=> ADP + dUMP (R02099, EC 2.7.1.21). Catalysed by thymidine kinase: tk1 (133403536).
- Deoxyuridine <=> Uracil. Deoxyuridine + Orthophosphate <=> Uracil + 2-Deoxy-D-ribose 1-phosphate (R02484, EC 2.4.2.3, 2.4.2.4). Catalysed by uridine phosphorylase: upp1, upp2; thymidine phosphorylase: tymp (133397532).
- dTMP => Thymidine. dTMP + H2O <=> Thymidine + Orthophosphate (R01569, EC 3.1.3.5, 3.1.3.89). Catalysed by 5'-nucleotidase: 133412392, 133417837, nt5c1aa, nt5c2l1, 133402861, nt5c2b, 133416639; 5'-deoxynucleotidase: hddc2; 5'-nucleotidase: nt5e.
- Thymidine => dTMP. ATP + Thymidine <=> ADP + dTMP (R01567, EC 2.7.1.21). Catalysed by thymidine kinase: tk1.
- Thymidine <=> Thymine + 2-Deoxy-D-ribose 1-phosphate. Thymidine + Orthophosphate <=> Thymine + 2-Deoxy-D-ribose 1-phosphate (R01570, EC 2.4.2.4). Catalysed by thymidine phosphorylase: tymp.
- dTDP => dTMP. dTDP + H2O <=> dTMP + Orthophosphate (R02092, EC 3.6.1.5). Catalysed by apyrase: entpd1, entpd3.
- dTTP => dTDP. dTTP + H2O <=> dTDP + Orthophosphate (R02095, EC 3.6.1.5). Catalysed by apyrase: entpd1, entpd3.
- dTTP => dTMP. dTTP + H2O <=> dTMP + Diphosphate (R11323, EC 3.6.1.9, 3.6.1.-). Catalysed by ectonucleotide pyrophosphatase/phosphodiesterase family member 1/3: 133395464, enpp1 (133417218); putative bifunctional nucleoside triphosphate pyrophosphatase / methyltransferase: asmtl (133410829).
- UTP => UDP. UTP + H2O <=> UDP + Orthophosphate (R00159, EC 3.6.1.5). Catalysed by apyrase: entpd1, entpd3.
- UTP => UMP. UTP + H2O <=> UMP + Diphosphate (R00662, EC 3.6.1.9, 3.6.1.-). Catalysed by ectonucleotide pyrophosphatase/phosphodiesterase family member 1/3: 133395464, enpp1; putative bifunctional nucleoside triphosphate pyrophosphatase / methyltransferase: asmtl.
- CTP => CMP. CTP + H2O <=> CMP + Diphosphate (R00515, EC 3.6.1.9, 3.6.1.-). Catalysed by ectonucleotide pyrophosphatase/phosphodiesterase family member 1/3: 133395464, enpp1; putative bifunctional nucleoside triphosphate pyrophosphatase / methyltransferase: asmtl.
- Cytidine => CMP. ATP + Cytidine <=> ADP + CMP (R00513, EC 2.7.1.48). Catalysed by uridine kinase: uck2b, uckl1a, 133413544, uck1, si:ch211-243j20.2.
- CMP => Cytidine. CMP + H2O <=> Cytidine + Orthophosphate (R00511, EC 3.1.3.5, 3.1.3.91). Catalysed by 5'-nucleotidase: 133412392, 133417837, nt5c1aa, nt5c2l1, 133402861, nt5c2b, 133416639; 5'-nucleotidase: nt5e; 7-methylguanosine nucleotidase: 133418139, nt5c3a (133401560), 133414503.
- Cytidine => CMP. UTP + Cytidine <=> UDP + CMP (R00516). Catalysed by uridine kinase: uck2b, uckl1a, 133413544, uck1, si:ch211-243j20.2.
- CMP <=> CDP. ATP + CMP <=> ADP + CDP (R00512, EC 2.7.4.14). Catalysed by UMP-CMP kinase: cmpk1; UMP-CMP kinase 2, mitochondrial: cmpk2.
- CDP => CMP. CDP + H2O <=> CMP + Orthophosphate (R00514, EC 3.6.1.5). Catalysed by apyrase: entpd1, entpd3.
- dCMP => dUMP. dCMP + H2O <=> dUMP + Ammonia (R01663, EC 3.5.4.12). Catalysed by dCMP deaminase: dctd (133404178).
- dCMP => Deoxycytidine. dCMP + H2O <=> Deoxycytidine + Orthophosphate (R01664, EC 3.1.3.5, 3.1.3.89). Catalysed by 5'-nucleotidase: 133412392, 133417837, nt5c1aa, nt5c2l1, 133402861, nt5c2b, 133416639; 5'-deoxynucleotidase: hddc2; 5'-nucleotidase: nt5e.
- Deoxycytidine => dCMP. ATP + Deoxycytidine <=> ADP + dCMP (R01666, EC 2.7.1.74). Catalysed by deoxycitidine/deoxyadenosine/deoxyguanosine kinase: dck (133413795), 133416397.
- dCMP <=> dCDP. ATP + dCMP <=> ADP + dCDP (R01665, EC 2.7.4.14). Catalysed by UMP-CMP kinase: cmpk1; UMP-CMP kinase 2, mitochondrial: cmpk2.
- 2'-Deoxy-5-hydroxymethylcytidine-5'-diphosphate => 2'-Deoxy-5-hydroxymethylcytidine-5'-triphosphate. 2'-Deoxy-5-hydroxymethylcytidine-5'-diphosphate + ATP <=> 2'-Deoxy-5-hydroxymethylcytidine-5'-triphosphate + ADP (R00139, EC 2.7.4.6). Catalysed by nucleoside-diphosphate kinase: 133395154, nme3, nme4, nme6, nme7.
- Deoxycytidine => Deoxyuridine. Deoxycytidine + H2O <=> Deoxyuridine + Ammonia (R02485, EC 3.5.4.5). Catalysed by cytidine deaminase: cdab (133408877).
- Cytidine => CMP. GTP + Cytidine <=> GDP + CMP (R00517, EC 2.7.1.48). Catalysed by uridine kinase: uck2b, uckl1a, 133413544, uck1, si:ch211-243j20.2.
- Cytidine => CMP. dATP + Cytidine <=> dADP + CMP (R01548). Catalysed by uridine kinase: uck2b, uckl1a, 133413544, uck1, si:ch211-243j20.2.
- Cytidine => Uridine. Cytidine + H2O <=> Uridine + Ammonia (R01878, EC 3.5.4.5). Catalysed by cytidine deaminase: cdab.
- Cytidine => CMP. dGTP + Cytidine <=> dGDP + CMP (R02091). Catalysed by uridine kinase: uck2b, uckl1a, 133413544, uck1, si:ch211-243j20.2.
- Cytidine => CMP. dCTP + Cytidine <=> dCDP + CMP (R02371). Catalysed by uridine kinase: uck2b, uckl1a, 133413544, uck1, si:ch211-243j20.2.
- Cytidine => CMP. dUTP + Cytidine <=> dUDP + CMP (R02372). Catalysed by uridine kinase: uck2b, uckl1a, 133413544, uck1, si:ch211-243j20.2.
- CTP => CDP. CTP + H2O <=> CDP + Orthophosphate (R00569, EC 3.6.1.5). Catalysed by apyrase: entpd1, entpd3.
- P1,P4-Bis(5'-uridyl) tetraphosphate => UTP. P1,P4-Bis(5'-uridyl) tetraphosphate + H2O <=> UTP + UMP (R00969, EC 3.6.1.17). Catalysed by bis(5'-nucleosidyl)-tetraphosphatase: nudt2 (133408290).
- Pseudouridine => Pseudouridine 5'-phosphate. ATP + Pseudouridine <=> ADP + Pseudouridine 5'-phosphate (R03315, EC 2.7.1.83). Catalysed by pseudouridylate synthase / pseudouridine kinase: zgc:136858.

Compounds on the reference map, across all species
UDP; DNA; RNA; CMP; CTP; L-Glutamine; UTP; Urea; beta-Alanine; UMP; Uracil; CDP; 5-Phospho-alpha-D-ribose 1-diphosphate; Carbamoyl phosphate; Thymine; Thymidine; 3-Oxopropanoate; dCMP; Orotate; Uridine; (S)-Dihydroorotate; dTDP; dTMP; dUMP; Cytosine; Malonate; 5,6-Dihydrouracil; N-Carbamoyl-L-aspartate; dCTP; dTTP; dUTP; Cytidine; Deoxyuridine; 2-Deoxy-D-ribose 1-phosphate; dCDP; Barbiturate; Deoxycytidine; 3',5'-Cyclic CMP; 3-Hydroxypropanoate; Orotidine 5'-phosphate; Pseudouridine 5'-phosphate; (R)-3-Amino-2-methylpropanoate; dUDP; 3'-UMP; Carbamate; Pseudouridine; Methylmalonate; 2',3'-Cyclic CMP; 2',3'-Cyclic UMP; 5-Methylcytosine; 3-Ureidopropionate; 5-Hydroxymethyldeoxycytidylate; 5-Methylbarbiturate; 3'-CMP; P1,P4-Bis(5'-uridyl) tetraphosphate; 2'-Deoxy-5-hydroxymethylcytidine-5'-diphosphate; 2'-Deoxy-5-hydroxymethylcytidine-5'-triphosphate; 3-Oxo-3-ureidopropanoate; (Z)-3-Ureidoacrylate peracid; (Z)-3-Peroxyaminoacrylate; Aminoacrylate; Ureidoacrylate; 3-Oxo-3-ureidoisobutyrate; (R)-5,6-Dihydrothymine; (R)-3-Ureidoisobutyrate; 3',5'-Cyclic UMP

This pathway is Pyrimidine metabolism - Phycodurus eques (leafy seadragon).
KEGG pathway pee00240
Class: Metabolism > Nucleotide metabolism

Modules complete in this genome
- Pyrimidine degradation, uracil => beta-alanine, thymine => 3-aminoisobutanoate (M00046)
- Pyrimidine ribonucleotide biosynthesis, UMP => UDP/UTP,CDP/CTP (M00052)
- Deoxyribonucleotide biosynthesis, ADP/GDP/CDP/UDP => dATP/dGTP/dCTP/dUTP (M00053)
- Pyrimidine deoxyribonucleotide biosynthesis, UDP => dTTP (M00938)

Related pathways
- Pentose phosphate pathway; Arginine biosynthesis; Alanine, aspartate and glutamate metabolism; Valine, leucine and isoleucine degradation; beta-Alanine metabolism
